# Selenocompound metabolism - Buttiauxella sp. 3AFRM03
KEGG pathway buf00450
Organism: Buttiauxella sp. 3AFRM03 (Prokaryotes > Bacteria > Enterobacteria > Buttiauxella)
Derived from the reference map by orthology, which does not show that the pathway is active here.
Class: Metabolism > Metabolism of other amino acids

[Reactions]
- L-Selenocysteine => L-Alanine + Hydrogen selenide. L-Selenocysteine + Reduced acceptor <=> Hydrogen selenide + L-Alanine + Acceptor (R03599, EC 4.4.1.16). Catalysed by cysteine desulfurase / selenocysteine lyase: sufS (D8682_25730).
- Hydrogen selenide => Selenophosphoric acid. ATP + Hydrogen selenide + H2O <=> AMP + Selenophosphoric acid + Orthophosphate (R03595, EC 2.7.9.3). Catalysed by selenide, water dikinase: selD (D8682_24880).
- L-Seryl-tRNA(Sec) + Selenophosphoric acid => L-Selenocysteinyl-tRNA(Sec). L-Seryl-tRNA(Sec) + Selenophosphoric acid <=> L-Selenocysteinyl-tRNA(Sec) + Orthophosphate (R08219, EC 2.9.1.1). Catalysed by L-seryl-tRNA(Ser) seleniumtransferase: D8682_12845, D8682_16515.
- Selenate => Adenylyl selenate. ATP + Selenate <=> Diphosphate + Adenylyl selenate (R04929, EC 2.7.7.4). Catalysed by sulfate adenylyltransferase subunit 1: cysN (D8682_20355); sulfate adenylyltransferase subunit 2: cysD (D8682_20350).
- L-Selenocysteine => L-Selenocystathionine. O-Phosphorylhomoserine + L-Selenocysteine <=> L-Selenocystathionine + Orthophosphate (R04944, EC 2.5.1.48). Catalysed by cystathionine gamma-synthase: D8682_14945.
- L-Selenocystathionine => Selenohomocysteine. L-Selenocystathionine + H2O <=> Selenohomocysteine + Ammonia + Pyruvate (R04941, EC 4.4.1.13). Catalysed by cysteine-S-conjugate beta-lyase: D8682_11910, D8682_24380; cysteine-S-conjugate beta-lyase: D8682_01600, D8682_05225, D8682_12800.
- Selenohomocysteine => L-Selenomethionine. Selenohomocysteine + 5-Methyltetrahydropteroyltri-L-glutamate <=> L-Selenomethionine + Tetrahydropteroyltri-L-glutamate (R09365, EC 2.1.1.13, 2.1.1.14). Catalysed by 5-methyltetrahydrofolate--homocysteine methyltransferase: D8682_14145; 5-methyltetrahydropteroyltriglutamate--homocysteine methyltransferase: D8682_14520.
- L-Selenomethionine => Selenomethionyl-tRNA(Met). ATP + L-Selenomethionine + tRNA(Met) <=> AMP + Diphosphate + Selenomethionyl-tRNA(Met) (R04773, EC 6.1.1.10). Catalysed by methionyl-tRNA synthetase: D8682_23385.
- L-Selenocysteine => L-Selenocystathionine. O-Succinyl-L-homoserine + L-Selenocysteine <=> L-Selenocystathionine + Succinate (R04946, EC 2.5.1.48). Catalysed by cystathionine gamma-synthase: D8682_14945.
- Selenate => Selenite. Selenite + H2O + Ferricytochrome c <=> Selenate + Ferrocytochrome c (R07229, EC 1.97.1.9). Catalysed by Tat-targeted selenate reductase subunit YnfE: D8682_01175, D8682_26450.
- Selenite => Hydrogen selenide. Hydrogen selenide + 3 NADP+ + 3 H2O <=> Selenite + 3 NADPH + 5 H+ (R03596, EC 1.8.1.9). Catalysed by thioredoxin reductase (NADPH): D8682_07700.
- Methylselenic acid => Methaneselenol. 2 NADPH + 2 H+ + Methylselenic acid <=> 2 NADP+ + 2 H2O + Methaneselenol (R09372, EC 1.8.1.9). Catalysed by thioredoxin reductase (NADPH): D8682_07700.
